Pathway: N-Glycan biosynthesis - Anser cygnoides (swan goose)
KEGG pathway acyg00510
Organism: Anser cygnoides (swan goose) (Eukaryotes > Animals > Birds > Anseriformes)
Genes are placed on KEGG's reference pathway by orthology. The organism may not use every step.
Class: Metabolism > Glycan biosynthesis and metabolism

[N-glycan precursor biosynthesis (module M00055, complete in this genome)]
Step 1: Dolichyl phosphate => N-Acetyl-D-glucosaminyldiphosphodolichol. UDP-N-acetyl-alpha-D-glucosamine + Dolichyl phosphate <=> UMP + N-Acetyl-D-glucosaminyldiphosphodolichol (R05969, EC 2.7.8.15). Catalysed by UDP-N-acetylglucosamine--dolichyl-phosphate N-acetylglucosaminephosphotransferase: DPAGT1 (106039842).
Step 2: N-Acetyl-D-glucosaminyldiphosphodolichol => N,N'-Chitobiosyldiphosphodolichol. UDP-N-acetyl-D-glucosamine + N-Acetyl-D-glucosaminyldiphosphodolichol <=> UDP + N,N'-Chitobiosyldiphosphodolichol (R05970, EC 2.4.1.141). Catalysed by beta-1,4-N-acetylglucosaminyltransferase: ALG13 (106038522); beta-1,4-N-acetylglucosaminyltransferase: ALG14 (125183167).
Step 3: N,N'-Chitobiosyldiphosphodolichol => (GlcNAc)2 (Man)1 (PP-Dol)1. GDP-D-mannose + N,N'-Chitobiosyldiphosphodolichol <=> GDP + G00003 (R05972, EC 2.4.1.142). Catalysed by beta-1,4-mannosyltransferase: ALG1 (106046345).
Step 4: (GlcNAc)2 (Man)1 (PP-Dol)1 => (GlcNAc)2 (Man)2 (PP-Dol)1. GDP-D-mannose + G00003 <=> GDP + G00004 (R05973, EC 2.4.1.132). Catalysed by alpha-1,3/alpha-1,6-mannosyltransferase: ALG2 (106035960).
Step 5: (GlcNAc)2 (Man)2 (PP-Dol)1 => (GlcNAc)2 (Man)3 (PP-Dol)1. GDP-D-mannose + G00004 <=> GDP + G00005 (R06238, EC 2.4.1.257). Catalysed by alpha-1,3/alpha-1,6-mannosyltransferase: ALG2.
Step 6: (GlcNAc)2 (Man)3 (PP-Dol)1 => (GlcNAc)2 (Man)4 (PP-Dol)1. G00005 + GDP-D-mannose <=> G10526 + GDP (R06127, EC 2.4.1.131). Catalysed by alpha-1,2-mannosyltransferase: ALG11 (106035080).
Step 7: (GlcNAc)2 (Man)4 (PP-Dol)1 => (GlcNAc)2 (Man)5 (PP-Dol)1. G10526 + GDP-D-mannose <=> G00006 + GDP (R06128, EC 2.4.1.131). Catalysed by alpha-1,2-mannosyltransferase: ALG11.
Step 8: (GlcNAc)2 (Man)5 (PP-Dol)1 => (GlcNAc)2 (Man)6 (PP-Dol)1. Dolichyl phosphate D-mannose + G00006 <=> Dolichyl phosphate + G10595 (R06258, EC 2.4.1.258). Catalysed by alpha-1,3-mannosyltransferase: ALG3 (106032204).
Step 9: (GlcNAc)2 (Man)6 (PP-Dol)1 => (GlcNAc)2 (Man)7 (PP-Dol)1. Dolichyl phosphate D-mannose + G10595 <=> Dolichyl phosphate + G10596 (R06259, EC 2.4.1.259). Catalysed by alpha-1,2-mannosyltransferase: ALG9 (106039803).
Step 10: (GlcNAc)2 (Man)7 (PP-Dol)1 => (GlcNAc)2 (Man)8 (PP-Dol)1. Dolichyl phosphate D-mannose + G10596 <=> Dolichyl phosphate + G10597 (R06260, EC 2.4.1.260). Catalysed by alpha-1,6-mannosyltransferase: ALG12 (106040489).
Step 11: (GlcNAc)2 (Man)8 (PP-Dol)1 => (GlcNAc)2 (Man)9 (PP-Dol)1. Dolichyl phosphate D-mannose + G10597 <=> Dolichyl phosphate + G00007 (R06261, EC 2.4.1.261). Catalysed by alpha-1,2-mannosyltransferase: ALG9.
Step 12: From the substrate of step 1: Dolichyl phosphate => Dolichyl beta-D-glucosyl phosphate. UDP-glucose + Dolichyl phosphate <=> UDP + Dolichyl beta-D-glucosyl phosphate (R01005, EC 2.4.1.117). Catalysed by dolichyl-phosphate beta-glucosyltransferase: ALG5 (106043251).
Step 13: Dolichyl beta-D-glucosyl phosphate + (GlcNAc)2 (Man)9 (PP-Dol)1 => (Glc)1 (GlcNAc)2 (Man)9 (PP-Dol)1. Dolichyl D-glucosyl phosphate + G00007 <=> Dolichyl phosphate + G10598 (R06262, EC 2.4.1.267). Catalysed by alpha-1,3-glucosyltransferase: ALG6 (106033100).
Step 14: (Glc)1 (GlcNAc)2 (Man)9 (PP-Dol)1 => (Glc)2 (GlcNAc)2 (Man)9 (PP-Dol)1. Dolichyl D-glucosyl phosphate + G10598 <=> Dolichyl phosphate + G10599 (R06263, EC 2.4.1.265). Catalysed by alpha-1,3-glucosyltransferase: ALG8 (106039860).
Step 15: (Glc)2 (GlcNAc)2 (Man)9 (PP-Dol)1 => (Glc)3 (GlcNAc)2 (Man)9 (PP-Dol)1. Dolichyl D-glucosyl phosphate + G10599 <=> Dolichyl phosphate + G00008 (R06264, EC 2.4.1.256). Catalysed by alpha-1,2-glucosyltransferase: ALG10 (125183316).

[N-glycan biosynthesis, complex type (module M00075, complete in this genome)]
Step 1: (GlcNAc)3 (Man)5 (Asn)1 => (GlcNAc)3 (Man)3 (Asn)1. G00013 + 2 H2O <=> G00014 + 2 alpha-D-Mannose (R05984, EC 3.2.1.114). Catalysed by alpha-mannosidase II: MAN2A1 (106042345), MAN2A2 (106048641).
Step 2: (GlcNAc)3 (Man)3 (Asn)1 => (GlcNAc)4 (Man)3 (Asn)1. UDP-N-acetyl-D-glucosamine + G00014 <=> UDP + G00015 (R05985, EC 2.4.1.143). Catalysed by alpha-1,6-mannosyl-glycoprotein beta-1,2-N-acetylglucosaminyltransferase: MGAT2 (106046961).
Step 3: (GlcNAc)4 (Man)3 (Asn)1 => (GlcNAc)5 (Man)3 (Asn)1. UDP-N-acetyl-D-glucosamine + G00015 <=> UDP + G00019 (R05986, EC 2.4.1.144). Catalysed by beta-1,4-mannosyl-glycoprotein beta-1,4-N-acetylglucosaminyltransferase: MGAT3 (106035842).
Step 4: From the product of step 2: (GlcNAc)4 (Man)3 (Asn)1 => (GlcNAc)5 (Man)3 (Asn)1. UDP-N-acetyl-D-glucosamine + G00015 <=> UDP + G00020 (R05987, EC 2.4.1.145). Catalysed by alpha-1,3-mannosylglycoprotein beta-1,4-N-acetylglucosaminyltransferase A/B: MGAT4B (106032813), MGAT4A (106035707), MGAT4D (106046674).
Step 5: (GlcNAc)5 (Man)3 (Asn)1 => (GlcNAc)6 (Man)3 (Asn)1. UDP-N-acetyl-D-glucosamine + G00020 <=> UDP + G00021 (R05991, EC 2.4.1.155). Catalysed by alpha-1,3(6)-mannosylglycoprotein beta-1,6-N-acetyl-glucosaminyltransferase: MGAT5 (106039337); mannosyl alpha-1,6-glycoprotein beta-1,6-N-acetyl-glucosaminyltransferase, isozyme B: MGAT5B (106034817).
Step 6: (GlcNAc)6 (Man)3 (Asn)1 => (GlcNAc)7 (Man)3 (Asn)1. UDP-N-acetyl-D-glucosamine + G00021 <=> UDP + G00022 (R05992, EC 2.4.1.201). Catalysed by alpha-1,3-mannosylglycoprotein beta-1,4-N-acetylglucosaminyltransferase C: MGAT4C (106041520), 106045877.
Step 7: From the product of step 2: (GlcNAc)4 (Man)3 (Asn)1 => Core fucose. GDP-L-fucose + G00015 <=> GDP + Core fucose (R05988, EC 2.4.1.68). Catalysed by glycoprotein 6-alpha-L-fucosyltransferase: FUT8 (106043901).
Step 8: Core fucose => (Gal)2 (GlcNAc)4 (LFuc)1 (Man)3 (Asn)1. 2 UDP-D-galactose + Core fucose <=> 2 UDP + G00017 (R05989, EC 2.4.1.38). Catalysed by beta-1,4-galactosyltransferase 1: B4GALT1 (106040136); beta-1,4-galactosyltransferase 2: B4GALT2 (106049039); beta-1,4-galactosyltransferase 3: 106037599, B4GALT3 (125181612).
Step 9: (Gal)2 (GlcNAc)4 (LFuc)1 (Man)3 (Asn)1 => DS 3. 2 CMP-N-acetylneuraminate + G00017 <=> 2 CMP + DS 3 (R05990, EC 2.4.3.1). Catalysed by beta-galactoside alpha-2,6-sialyltransferase (sialyltransferase 1): ST6GAL1 (106040277).

[N-glycan precursor trimming (module M00073, complete in this genome)]
Step 1: (Glc)3 (GlcNAc)2 (Man)9 (Asn)1 => (Glc)2 (GlcNAc)2 (Man)9 (Asn)1. H2O + G00009 <=> beta-D-Glucose + G00171 (R05979, EC 3.2.1.106). Catalysed by mannosyl-oligosaccharide glucosidase: MOGS (125180657).
Step 2: (Glc)2 (GlcNAc)2 (Man)9 (Asn)1 => (Glc)1 (GlcNAc)2 (Man)9 (Asn)1. H2O + G00171 <=> D-Glucose + G00010 (R05980, EC 3.2.1.207). Catalysed by mannosyl-oligosaccharide alpha-1,3-glucosidase: 125181874, 136788729.
Step 3: (Glc)1 (GlcNAc)2 (Man)9 (Asn)1 => (GlcNAc)2 (Man)9 (Asn)1. H2O + G00010 <=> D-Glucose + G00011 (R05981, EC 3.2.1.207). Catalysed by mannosyl-oligosaccharide alpha-1,3-glucosidase: 125181874, 136788729.
Step 4: (GlcNAc)2 (Man)9 (Asn)1 => (GlcNAc)2 (Man)8 (Asn)1. H2O + G00011 <=> D-Mannose + G10694 (R06722, EC 3.2.1.209). Catalysed by endoplasmic reticulum Man9GlcNAc2 1,2-alpha-mannosidase: MAN1B1 (106037118).
Step 5: (GlcNAc)2 (Man)8 (Asn)1 => (GlcNAc)2 (Man)5 (Asn)1. G10694 + 3 H2O <=> G00012 + 3 D-Mannose (R12479, EC 3.2.1.113). Catalysed by mannosyl-oligosaccharide alpha-1,2-mannosidase: MAN1A1 (106032458), MAN1C1 (106038021), MAN1A2 (106049769).

[Further reactions]
  (Glc)3 (GlcNAc)2 (Man)9 (PP-Dol)1 + Protein asparagine => Dolichyl diphosphate + (Glc)3 (GlcNAc)2 (Man)9 (Asn)1. Protein asparagine + G00008 <=> Dolichyl diphosphate + G00009 (R05976, EC 2.4.99.18). Catalysed by dolichyl-diphosphooligosaccharide---protein glycosyltransferase subunit 4: OST4 (136790579); dolichyl-diphosphooligosaccharide---protein glycosyltransferase: STT3A (106040606), STT3B (106043315); dolichyl-diphosphooligosaccharide---protein glycosyltransferase subunit 1 (ribophorin I): RPN1 (106037921); dolichyl-diphosphooligosaccharide---protein glycosyltransferase subunit 2 (ribophorin II): RPN2 (106040863); dolichyl-diphosphooligosaccharide---protein glycosyltransferase subunit DAD1/OST2: DAD1 (136786829); dolichyl-diphosphooligosaccharide---protein glycosyltransferase subunit DDOST/WBP1: DDOST (106048632); dolichyl-diphosphooligosaccharide---protein glycosyltransferase subunit MAGT1/TUSC3: TUSC3 (106035208), MAGT1 (106038568); oligosaccharyltransferase complex subunit OSTC: OSTC (106038614); transmembrane protein 258: TMEM258 (106048301); dolichyl-diphosphooligosaccharide--protein glycosyltransferase subunit KCP2: KRTCAP2 (106048518).
  Dolichol => Dolichyl phosphate. CTP + Dolichol <=> CDP + Dolichyl phosphate (R01018, EC 2.7.1.108). Catalysed by dolichol kinase: DOLK (106047317).
  GDP-mannose + Dolichyl phosphate => Dolichyl phosphate D-mannose. GDP-mannose + Dolichyl phosphate <=> GDP + Dolichyl phosphate D-mannose (R01009, EC 2.4.1.83). Catalysed by dolichol-phosphate mannosyltransferase: DPM1 (106040638); dolichol phosphate-mannose biosynthesis regulatory protein: DPM2 (106037036); dolichol-phosphate mannosyltransferase subunit 3: DPM3 (125180196).
  (GlcNAc)2 (Man)5 (Asn)1 => (GlcNAc)3 (Man)5 (Asn)1. UDP-N-acetyl-D-glucosamine + G00012 <=> UDP + G00013 (R05983, EC 2.4.1.101). Catalysed by alpha-1,3-mannosyl-glycoprotein beta-1,2-N-acetylglucosaminyltransferase: MGAT1 (106029342).
  Dolichyl diphosphate => Dolichyl phosphate. Dolichyl diphosphate + H2O <=> Dolichyl phosphate + Orthophosphate (R01004, EC 3.6.1.43). Catalysed by dolichyldiphosphatase: DOLPP1 (106047261).
  Polyprenol => Dolichol. Dolichol + NADP+ <=> Polyprenol + NADPH + H+ (R12299, EC 1.3.1.94). Catalysed by 3-oxo-5-alpha-steroid 4-dehydrogenase 3 / polyprenol reductase: SRD5A3 (106030826).
  Polyprenol => ditrans,polycis-Polyprenal. Polyprenol + NAD+ <=> ditrans,polycis-Polyprenal + NADH + H+ (R13402, EC 1.1.1.441). Catalysed by polyprenol dehydrogenase [NAD(P)H]: DHRSX (106035711).
  ditrans,polycis-Polyprenal => Dolichal. Dolichal + NADP+ <=> ditrans,polycis-Polyprenal + NADPH + H+ (R13444, EC 1.3.1.94). Catalysed by 3-oxo-5-alpha-steroid 4-dehydrogenase 3 / polyprenol reductase: SRD5A3.
  Dolichal => Dolichol. Dolichol + NADP+ <=> Dolichal + NADPH + H+ (R13403, EC 1.1.1.441). Catalysed by polyprenol dehydrogenase [NAD(P)H]: DHRSX.

[Interactions and regulation (reference wiring, genes placed by orthology)]
  MAN1B1 is linked to MAN1A1/MAN1C1/MAN1A2 (relation type not given).
  MAN1A1/MAN1C1/MAN1A2 is linked to MGAT1 (relation type not given).

[Other genes on the map]
  ST6GAL2 (106041658): beta-galactoside alpha-2,6-sialyltransferase 2 isoform X1 [K00779; EC 2.4.3.1]

[Modules complete in this genome]
  N-glycan precursor biosynthesis (M00055)
  N-glycosylation by oligosaccharyltransferase (M00072)
  N-glycan precursor trimming (M00073)
  N-glycan biosynthesis, complex type (M00075)
